EMBL GEMs Acetomicrobium mobile DSM 13181: Vitamins and Cofactor Biosynthesis
Organism: Acetomicrobium mobile DSM 13181
6 reactions and 4 genes.
The model file names no subsystems; reactions are grouped by the subsystem or pathway that their identifiers have in BiGG, VMH, KEGG or MetaCyc, so a group may be only a fragment of its pathway.

- Coenzyme A + H2O → 2 H+ + Pantetheine 4'-phosphate + Adenosine 3',5'-bisphosphate in the cytosol. Acyl Carrier Protein Synthase (EC 3.6.1.-), encoded by WP_014806548.1.
- 4-Amino-5-hydroxymethyl-2-methylpyrimidine + CTP → 4-Amino-2-methyl-5-phosphomethylpyrimidine + CDP + H+ in the cytosol. Hydroxymethylpyrimidine kinase (CTP), encoded by WP_014807464.1.
- 4-Amino-5-hydroxymethyl-2-methylpyrimidine + UTP → 4-Amino-2-methyl-5-phosphomethylpyrimidine + H+ + UDP in the cytosol. Hydroxymethylpyrimidine kinase (UTP), encoded by WP_014807464.1.
- 4-Amino-5-hydroxymethyl-2-methylpyrimidine + GTP → 4-Amino-2-methyl-5-phosphomethylpyrimidine + GDP + H+ in the cytosol. Hydroxymethylpyrimidine kinase (GTP), encoded by WP_014807464.1.
- 2-C-methyl-D-erythritol 2,4-cyclodiphosphate + H+ + Ferredoxin (reduced form 4:2) → 1-hydroxy-2-methyl-2-(E)-butenyl 4-diphosphate + H2O + Ferredoxin (oxidized form 4:2) in the cytosol. 2C-methyl-D-erythritol 2,4 cyclodiphosphate dehydratase, encoded by WP_014806645.1.
- D-4'-Phosphopantothenate + CTP + L-Cysteine → N-((R)-4-Phosphopantothenoyl)-L-cysteine + CDP + H+ + Phosphate in the cytosol. Phosphopantothenate-cysteine ligase (EC 6.3.2.5), encoded by WP_014806811.1.